Threonine and Lysine Metabolism in Bacillus dakarensis Marseille P3515
Subsystem of EMBL GEMs Bacillus dakarensis Marseille P3515, a genome-scale metabolic model of Bacillus dakarensis Marseille P3515. It holds 14 reactions and 21 genes.
The model file names no subsystems; reactions are grouped by the subsystem or pathway that their identifiers have in BiGG, VMH, KEGG or MetaCyc, so a group may be only a fragment of its pathway.

reaction | equation | compartment | EC | gene rule | PMID
Aspartate kinase | L-Aspartate + ATP ⇌ 4-Phospho-L-aspartate + ADP | cytosol | 2.7.2.4 | WP_077211575.1 or WP_077213413.1 or WP_077215406.1 | -
Aspartate-semialdehyde dehydrogenase | L-Aspartate 4-semialdehyde + Nicotinamide adenine dinucleotide phosphate + Phosphate ⇌ 4-Phospho-L-aspartate + H+ + Nicotinamide adenine dinucleotide phosphate - reduced | cytosol | 1.2.1.11 | WP_077211574.1 | -
L-allo-threonine dehydrogenase | L-Allo-threonine + Nicotinamide adenine dinucleotide phosphate ⇌ L-2-Amino-3-oxobutanoate + H+ + Nicotinamide adenine dinucleotide phosphate - reduced | cytosol | 1.1.1.381 | WP_077213043.1 or WP_077213893.1 | -
Homoserine dehydrogenase (NADPH) | L-Homoserine + Nicotinamide adenine dinucleotide phosphate ⇌ L-Aspartate 4-semialdehyde + H+ + Nicotinamide adenine dinucleotide phosphate - reduced | cytosol | 1.1.1.3 | WP_077214474.1 or WP_084783391.1 | -
Dihydrodipicolinate synthase | L-Aspartate 4-semialdehyde + Pyruvate → 2,3-Dihydrodipicolinate + H+ + 2 H2O | cytosol | - | WP_077211576.1 or WP_077212243.1 | -
Dihydrodipicolinate reductase (NADPH) | 2,3-Dihydrodipicolinate + H+ + Nicotinamide adenine dinucleotide phosphate - reduced → Nicotinamide adenine dinucleotide phosphate + 2,3,4,5-Tetrahydrodipicolinate | cytosol | 1.3.1.26 | WP_077213781.1 | -
Tetrahydrodipicolinate succinylase | H2O + Succinyl-CoA + 2,3,4,5-Tetrahydrodipicolinate → Coenzyme A + N-Succinyl-2-L-amino-6-oxoheptanedioate | cytosol | 2.3.1.117 | WP_077214750.1 | -
Succinyldiaminopimelate transaminase | 2-Oxoglutarate + N-Succinyl-LL-2,6-diaminoheptanedioate ⇌ L-Glutamate + N-Succinyl-2-L-amino-6-oxoheptanedioate | cytosol | 2.6.1.17 | WP_077213706.1 | -
Homoserine kinase | ATP + L-Homoserine → ADP + H+ + O-Phospho-L-homoserine | cytosol | 2.7.1.39 | WP_077214473.1 | -
Threonine synthase | H2O + O-Phospho-L-homoserine → Phosphate + L-Threonine | cytosol | 4.2.3.1 | WP_077213148.1 | -
Succinyl-diaminopimelate desuccinylase | H2O + N-Succinyl-LL-2,6-diaminoheptanedioate → LL-2,6-Diaminoheptanedioate + Succinate | cytosol | 3.5.1.18 | WP_077214922.1 or WP_077215378.1 or WP_077215416.1 | -
Diaminopimelate epimerase | LL-2,6-Diaminoheptanedioate ⇌ Meso-2,6-Diaminoheptanedioate | cytosol | 5.1.1.7 | WP_077215372.1 | -
Diaminopimelate decarboxylase | Meso-2,6-Diaminoheptanedioate + H+ → CO2 + L-Lysine | cytosol | 4.1.1.20 | WP_077213860.1 | -
Lysine decarboxylase | H+ + L-Lysine → 1,5-Diaminopentane + CO2 | cytosol | 4.1.1.18 | WP_077210373.1 | -

Genes: WP_077211574.1, WP_077211575.1, WP_077213413.1, WP_077215406.1, WP_077213043.1, WP_077213893.1, WP_077213860.1, WP_077215372.1, WP_077213781.1, WP_077211576.1, WP_077212243.1, WP_077214474.1, WP_084783391.1, WP_077214473.1, WP_077210373.1, WP_077214922.1, WP_077215378.1, WP_077215416.1, WP_077213706.1, WP_077214750.1, WP_077213148.1